Fatty acid beta-oxidation in Cupriavidus nantongensis

Class: Lipid metabolism. Proteins placed by automatic annotation (unreviewed entries).

Member: 3-hydroxyacyl-CoA dehydrogenase (EC 1.1.1.35). Genes: A2G96_03415 (A0A142JFK5), A2G96_10785 (A0A142JJD6), A2G96_22980 (A0A142JRJ4), A2G96_30335 (A0A142JVB5)
  a (3S)-3-hydroxyacyl-CoA + NAD(+) = a 3-oxoacyl-CoA + NADH + H(+) [RHEA:22432]
Other members. Genes: A2G96_00400 (A0A142JE14)
